Vesicle trafficking > endocytic trafficking > ESCRT-mediated sorting > ESCRT-III complex > component VPS24
Setaria italica, MapMan bin assignment (PLAZA 5.0)

Identifier: 22.4.1.3.4
Parent bin: Vesicle trafficking > endocytic trafficking > ESCRT-mediated sorting > ESCRT-III complex

Genes assigned to this bin (2):
- Seita.2G313000
- Seita.2G314500
